Organism: Canis lupus familiaris

Receptors in cell-cell communication lists:
1. NOTCH1: listed by ConnectomeDB2025; inferred from the human pair; PMID 16492672

Ligand: MFAP2